A KEGG organism pathway
Organism: Methylobacterium indicum (Prokaryotes > Bacteria > Alphaproteobacteria > Methylobacterium)
Derived from the reference map by orthology, which does not show that the pathway is active here.

Reactions:
Anthranilate => Anthraniloyl-CoA. ATP + Anthranilate + CoA <=> AMP + Diphosphate + Anthraniloyl-CoA (R00982, EC 6.2.1.32). Catalysed by 2-aminobenzoate-CoA ligase: mvi_06430.
Anthraniloyl-CoA => 2-Amino-5-oxocyclohex-1-enecarbonyl-CoA. Anthraniloyl-CoA + Oxygen + 2 NADH + 2 H+ <=> 2-Amino-5-oxocyclohex-1-enecarbonyl-CoA + H2O + 2 NAD+ (R03998, EC 1.14.13.40). Catalysed by anthraniloyl-CoA monooxygenase: mvi_06550.
Anthraniloyl-CoA => 2-Amino-5-oxocyclohex-1-enecarbonyl-CoA. Anthraniloyl-CoA + Oxygen + 2 NADPH + 2 H+ <=> 2-Amino-5-oxocyclohex-1-enecarbonyl-CoA + H2O + 2 NADP+ (R03999, EC 1.14.13.40). Catalysed by anthraniloyl-CoA monooxygenase: mvi_06550.
Benzoyl phosphate => Benzoate. Benzoyl phosphate + H2O <=> Benzoate + Orthophosphate (R01421, EC 3.6.1.7). Catalysed by acylphosphatase: mvi_10700.
Vanillate => 3,4-Dihydroxybenzoate. Vanillate + Oxygen + NADH + H+ <=> 3,4-Dihydroxybenzoate + NAD+ + H2O + Formaldehyde (R05274, EC 1.14.13.82). Catalysed by vanillate monooxygenase: vanA (mvi_02480); vanillate monooxygenase ferredoxin subunit: pobB (mvi_02470).
Nitrobenzene => Catechol. Nitrobenzene + Oxygen + NADH + H+ <=> Catechol + Nitrite + NAD+ (R07706, EC 1.14.12.23). Catalysed by naphthalene 1,2-dioxygenase ferredoxin component: mvi_47130.
Crotonoyl-CoA => (S)-3-Hydroxybutanoyl-CoA. (S)-3-Hydroxybutanoyl-CoA <=> Crotonoyl-CoA + H2O (R03026, EC 4.2.1.17). Catalysed by enoyl-CoA hydratase: mvi_31980.
Benzonitrile => Benzamide. Benzonitrile + H2O <=> Benzamide (R05596, EC 4.2.1.84). Catalysed by nitrile hydratase subunit alpha: nthA (mvi_40180); nitrile hydratase subunit beta: mvi_40170.
Benzamide => Benzoate. Benzamide + H2O <=> Benzoate + Ammonia (R05590, EC 3.5.1.4). Catalysed by amidase: mvi_55780, mvi_56390, gatA_1 (mvi_01290), mvi_43400, amiC (mvi_06720).

Name of this pathway: Aminobenzoate degradation - Methylobacterium indicum
KEGG pathway mind00627
Class: Metabolism > Xenobiotics biodegradation and metabolism
